Protein homeostasis > ubiquitin-proteasome system > ubiquitin-fold protein deconjugation > SUMO deconjugation > protease (SPF)
Selaginella moellendorffii, MapMan bin assignment (PLAZA 5.0)

Identifier: 19.2.3.2.2
Parent bin: Protein homeostasis > ubiquitin-proteasome system > ubiquitin-fold protein deconjugation > SUMO deconjugation

Genes assigned to this bin (1):
- SMO367G0188
